L-fucose degradation in Paenibacillus whitsoniae

Class: Carbohydrate degradation. Proteins placed by automatic annotation (unreviewed entries).

Sub-pathway: L-lactaldehyde and glycerone phosphate from L-fucose
Step 1 of 3: L-fucose isomerase (EC 5.3.1.25). Genes: fucI (EJQ19_28730, A0A3S0BQN9)
  L-fucose = L-fuculose [RHEA:17233]
